Organism: Pandoraea aquatica. Proteins placed by automatic annotation (unreviewed entries).

Sub-pathway: pyridoxal 5'-phosphate from pyridoxal
Step 1 of 1: pyridoxal kinase (EC 2.7.1.35). Genes: pdxY (PAQ31011_03471, A0A5E4WW08)
  pyridoxal + ATP = pyridoxal 5'-phosphate + ADP + H(+) [RHEA:10224]

Sub-pathway: pyridoxal 5'-phosphate from pyridoxine 5'-phosphate
Step 1 of 1: pyridoxal 5'-phosphate synthase (EC 1.4.3.5). Genes: pdxH (PAQ31011_03727, A0A5E4X7S0)
  pyridoxine 5'-phosphate + O2 = pyridoxal 5'-phosphate + H2O2 [RHEA:15149]
  pyridoxamine 5'-phosphate + O2 + H2O = pyridoxal 5'-phosphate + H2O2 + NH4(+) [RHEA:15817]

Pathway: pyridoxal 5'-phosphate salvage (cofactor metabolism) in Pandoraea aquatica.
